# alpha-Linolenic acid metabolism - Leishmania orientalis
KEGG pathway loi00592
Organism: Leishmania orientalis (Eukaryotes > Protists > Euglenozoa > Kinetoplasts)
Derived from the reference map by orthology, which does not show that the pathway is active here.
Class: Metabolism > Lipid metabolism

## Reactions
3-Oxo-OPC8-CoA => OPC6-CoA. OPC6-CoA + Acetyl-CoA <=> CoA + 3-Oxo-OPC8-CoA (R07891, EC 2.3.1.16). Catalysed by acetyl-CoA acyltransferase: LSCM4_03255 (92359202), LSCM4_03256 (92359203), LSCM4_03257 (92359204), LSCM4_03258 (92359205), LSCM4_03259 (92359206), LSCM4_03260 (92359207), LSCM4_03261 (92359208), LSCM4_03262 (92359209), LSCM4_03263 (92359210), LSCM4_03264 (92359211), LSCM4_03265 (92359212), LSCM4_04697 (92360612).
3-Oxo-OPC6-CoA => OPC4-CoA. OPC4-CoA + Acetyl-CoA <=> CoA + 3-Oxo-OPC6-CoA (R07895, EC 2.3.1.16). Catalysed by acetyl-CoA acyltransferase: LSCM4_03255, LSCM4_03256, LSCM4_03257, LSCM4_03258, LSCM4_03259, LSCM4_03260, LSCM4_03261, LSCM4_03262, LSCM4_03263, LSCM4_03264, LSCM4_03265, LSCM4_04697.
3-Oxo-OPC4-CoA => (+)-7-Isojasmonic acid CoA. (+)-7-Isojasmonic acid CoA + Acetyl-CoA <=> CoA + 3-Oxo-OPC4-CoA (R07899, EC 2.3.1.16). Catalysed by acetyl-CoA acyltransferase: LSCM4_03255, LSCM4_03256, LSCM4_03257, LSCM4_03258, LSCM4_03259, LSCM4_03260, LSCM4_03261, LSCM4_03262, LSCM4_03263, LSCM4_03264, LSCM4_03265, LSCM4_04697.
